A KEGG organism pathway
Organism: Entomomonas sp. E2T0 (Prokaryotes > Bacteria > other Gammaproteobacteria > Entomomonas)
Genes are placed on KEGG's reference pathway by orthology. The organism may not use every step.
Only part of this genome's gene assignments is listed here.

Reactions
L-Methionine => S-Adenosyl-L-methionine. Orthophosphate + Diphosphate + S-Adenosyl-L-methionine <=> ATP + L-Methionine + H2O (R00177, EC 2.5.1.6). Catalysed by S-adenosylmethionine synthetase: metK (MTZ49_00870).
3-Dehydroshikimate => 3,5-Dehydroshikimate. 3-Dehydroshikimate + NADP+ <=> 3,5-Dehydroshikimate + NADPH + H+ (R12885, EC 1.1.1.25). Catalysed by shikimate dehydrogenase: aroE (MTZ49_03195).

The pathway described above: Biosynthesis of various plant secondary metabolites - Entomomonas sp. E2T0
KEGG pathway ento00999
Class: Metabolism > Biosynthesis of other secondary metabolites
